A KEGG organism pathway
Organism: Xanthomonas fragariae (Prokaryotes > Bacteria > other Gammaproteobacteria > Xanthomonas)
Derived from the reference map by orthology, which does not show that the pathway is active here.

[Reaction sequence 1]
1. Phosphoenolpyruvate + CO2 => Oxaloacetate. Orthophosphate + Oxaloacetate <=> H2O + Phosphoenolpyruvate + CO2 (R00345, EC 4.1.1.31). Catalysed by phosphoenolpyruvate carboxylase: BER92_04560.
2. Oxaloacetate <=> (S)-Malate. (S)-Malate + NAD+ <=> Oxaloacetate + NADH + H+ (R00342, EC 1.1.1.37). Catalysed by malate dehydrogenase: BER92_02190.

[Further reactions]
- Pyruvate + Thiamin diphosphate => 2-(alpha-Hydroxyethyl)thiamine diphosphate. Pyruvate + Thiamin diphosphate <=> 2-(alpha-Hydroxyethyl)thiamine diphosphate + CO2 (R00014, EC 1.2.4.1). Catalysed by pyruvate dehydrogenase E1 component: BER92_17345.
- 2-(alpha-Hydroxyethyl)thiamine diphosphate + Enzyme N6-(lipoyl)lysine <=> [Dihydrolipoyllysine-residue acetyltransferase] S-acetyldihydrolipoyllysine + Thiamin diphosphate (R03270, EC 1.2.4.1). Catalysed by pyruvate dehydrogenase E1 component: BER92_17345.
- Enzyme N6-(dihydrolipoyl)lysine <=> Enzyme N6-(lipoyl)lysine. Enzyme N6-(dihydrolipoyl)lysine + NAD+ <=> Enzyme N6-(lipoyl)lysine + NADH + H+ (R07618, EC 1.8.1.4). Catalysed by dihydrolipoyl dehydrogenase: BER92_08035, BER92_15940.
- (S)-Malate <=> Pyruvate + CO2. (S)-Malate + NADP+ <=> Pyruvate + CO2 + NADPH + H+ (R00216, EC 1.1.1.40). Catalysed by malate dehydrogenase (oxaloacetate-decarboxylating)(NADP+): BER92_03240.
- Pyruvate <=> Phosphoenolpyruvate. ATP + Pyruvate + H2O <=> AMP + Phosphoenolpyruvate + Orthophosphate (R00199, EC 2.7.9.2). Catalysed by pyruvate, water dikinase: BER92_11720.
- Phosphoenolpyruvate => Pyruvate. ATP + Pyruvate <=> ADP + Phosphoenolpyruvate (R00200, EC 2.7.1.40). Catalysed by pyruvate kinase: BER92_16785.
- Acetate <=> Acetyl adenylate. ATP + Acetate <=> Diphosphate + Acetyl adenylate (R00316, EC 6.2.1.1). Catalysed by acetyl-CoA synthetase: BER92_01150.
- Acetyl adenylate <=> Acetyl-CoA. Acetyl adenylate + CoA <=> AMP + Acetyl-CoA (R00236, EC 6.2.1.1). Catalysed by acetyl-CoA synthetase: BER92_01150.
- Acetyl-CoA => Acetoacetyl-CoA. 2 Acetyl-CoA <=> CoA + Acetoacetyl-CoA (R00238, EC 2.3.1.9). Catalysed by acetyl-CoA C-acetyltransferase: BER92_02050, BER92_07085.
- Pyruvate => Acetate. Pyruvate + Ubiquinone + H2O <=> Acetate + Ubiquinol + CO2 (R03145, EC 1.2.5.1). Catalysed by pyruvate dehydrogenase (quinone): BER92_02100.
- Acetate <=> Acetyl-CoA. Succinyl-CoA + Acetate <=> Acetyl-CoA + Succinate (R10343, EC 2.8.3.18). Catalysed by succinyl-CoA:acetate CoA-transferase: BER92_17475.
- Acetyl-CoA => Malonyl-CoA. ATP + Acetyl-CoA + HCO3- <=> ADP + Orthophosphate + Malonyl-CoA (R00742, EC 6.4.1.2). Catalysed by acetyl-CoA carboxylase, biotin carboxylase subunit: BER92_16270; acetyl-CoA carboxylase carboxyl transferase subunit alpha: BER92_06355; acetyl-CoA carboxylase carboxyl transferase subunit beta: BER92_07185; acetyl-CoA carboxylase biotin carboxyl carrier protein: BER92_16260.
- Acetyl-CoA => alpha-Isopropylmalate. alpha-Isopropylmalate + CoA <=> Acetyl-CoA + 3-Methyl-2-oxobutanoic acid + H2O (R01213, EC 2.3.3.13). Catalysed by 2-isopropylmalate synthase: BER92_03320.
- Phosphoenolpyruvate => Pyruvate. Nucleoside triphosphate + Pyruvate <=> NDP + Phosphoenolpyruvate (R02320, EC 2.7.1.40). Catalysed by pyruvate kinase: BER92_16785.
- (S)-Malate <=> Fumarate. (S)-Malate <=> Fumarate + H2O (R01082, EC 4.2.1.2). Catalysed by fumarate hydratase, class I: BER92_06630; fumarate hydratase, class II: aspA (BER92_08065).
- (S)-Lactate => Pyruvate. (S)-Lactate + 2 Ferricytochrome c <=> Pyruvate + 2 Ferrocytochrome c + 2 H+ (R00196, EC 1.1.2.3). Catalysed by L-lactate dehydrogenase (cytochrome): lldD (BER92_01960).
- Ethanol <=> Acetaldehyde. Ethanol + NADP+ <=> Acetaldehyde + NADPH + H+ (R00746, EC 1.1.1.2). Catalysed by alcohol dehydrogenase (NADP+): BER92_18900.
- Ethanol <=> Acetaldehyde. Ethanol + NAD+ <=> Acetaldehyde + NADH + H+ (R00754, EC 1.1.1.1). Catalysed by alcohol dehydrogenase: BER92_02455; S-(hydroxymethyl)glutathione dehydrogenase / alcohol dehydrogenase: BER92_02985.
- (R)-S-Lactoylglutathione => (R)-Lactate. (R)-S-Lactoylglutathione + H2O <=> Glutathione + (R)-Lactate (R01736, EC 3.1.2.6). Catalysed by hydroxyacylglutathione hydrolase: BER92_14165.
- (R)-S-Lactoylglutathione <=> Methylglyoxal. (R)-S-Lactoylglutathione <=> Glutathione + Methylglyoxal (R02530, EC 4.4.1.5). Catalysed by lactoylglutathione lyase: BER92_15840.

[Other genes on the map]
- BER92_08585: D-glycerate dehydrogenase [K00090; EC 1.1.1.79, 1.1.1.81, 1.1.1.215]

The pathway described above: Pyruvate metabolism - Xanthomonas fragariae
KEGG pathway xfr00620
Class: Metabolism > Carbohydrate metabolism

[Modules complete in this genome]
- CAM (Crassulacean acid metabolism), dark (M00168)
